Purine metabolism - Vibrio furnissii
KEGG pathway vfu00230
Organism: Vibrio furnissii (Prokaryotes > Bacteria > other Gammaproteobacteria > Vibrio)
Genes are placed on KEGG's reference pathway by orthology. The organism may not use every step.
Class: Metabolism > Nucleotide metabolism

De novo purine biosynthesis, PRPP + glutamine => IMP (module M00048, complete in this genome):
Step 1: 5-Phospho-alpha-D-ribose 1-diphosphate + L-Glutamine => 5-Phosphoribosylamine. 5-Phosphoribosylamine + Diphosphate + L-Glutamate <=> L-Glutamine + 5-Phospho-alpha-D-ribose 1-diphosphate + H2O (R01072, EC 2.4.2.14). Catalysed by amidophosphoribosyltransferase: vfu_A02597.
Step 2: 5-Phosphoribosylamine => 5'-Phosphoribosylglycinamide. ATP + 5-Phosphoribosylamine + Glycine <=> ADP + Orthophosphate + 5'-Phosphoribosylglycinamide (R04144, EC 6.3.4.13). Catalysed by phosphoribosylamine---glycine ligase: vfu_A00083.
Step 3: 5'-Phosphoribosylglycinamide => 5'-Phosphoribosyl-N-formylglycinamide. 10-Formyltetrahydrofolate + 5'-Phosphoribosylglycinamide <=> Tetrahydrofolate + 5'-Phosphoribosyl-N-formylglycinamide (R04325, EC 2.1.2.2). Catalysed by phosphoribosylglycinamide formyltransferase 1: vfu_A01099. Alternatively: Formate + ATP + 5'-Phosphoribosylglycinamide <=> ADP + Orthophosphate + 5'-Phosphoribosyl-N-formylglycinamide (R06974, EC 6.3.1.21). Catalysed by phosphoribosylglycinamide formyltransferase 2: vfu_A02130.
Step 4: 5'-Phosphoribosyl-N-formylglycinamide => 2-(Formamido)-N1-(5'-phosphoribosyl)acetamidine. ATP + 5'-Phosphoribosyl-N-formylglycinamide + L-Glutamine + H2O <=> ADP + Orthophosphate + 2-(Formamido)-N1-(5'-phosphoribosyl)acetamidine + L-Glutamate (R04463, EC 6.3.5.3). Catalysed by phosphoribosylformylglycinamidine synthase: vfu_A02712.
Step 5: 2-(Formamido)-N1-(5'-phosphoribosyl)acetamidine => Aminoimidazole ribotide. ATP + 2-(Formamido)-N1-(5'-phosphoribosyl)acetamidine <=> ADP + Orthophosphate + Aminoimidazole ribotide (R04208, EC 6.3.3.1). Catalysed by phosphoribosylformylglycinamidine cyclo-ligase: vfu_A01100.
Step 6: Aminoimidazole ribotide => 5-Carboxyamino-1-(5-phospho-D-ribosyl)imidazole. ATP + Aminoimidazole ribotide + HCO3- <=> ADP + Orthophosphate + 5-Carboxyamino-1-(5-phospho-D-ribosyl)imidazole (R07404, EC 6.3.4.18). Catalysed by 5-(carboxyamino)imidazole ribonucleotide synthase: vfu_A00267.
Step 7: 5-Carboxyamino-1-(5-phospho-D-ribosyl)imidazole <=> 1-(5-Phospho-D-ribosyl)-5-amino-4-imidazolecarboxylate (R07405, EC 5.4.99.18). Catalysed by 5-(carboxyamino)imidazole ribonucleotide mutase: vfu_A00266.
Step 8: 1-(5-Phospho-D-ribosyl)-5-amino-4-imidazolecarboxylate <=> 1-(5'-Phosphoribosyl)-5-amino-4-(N-succinocarboxamide)-imidazole. ATP + 1-(5-Phospho-D-ribosyl)-5-amino-4-imidazolecarboxylate + L-Aspartate <=> ADP + Orthophosphate + 1-(5'-Phosphoribosyl)-5-amino-4-(N-succinocarboxamide)-imidazole (R04591, EC 6.3.2.6). Catalysed by phosphoribosylaminoimidazole-succinocarboxamide synthase: vfu_A02167.
Step 9: 1-(5'-Phosphoribosyl)-5-amino-4-(N-succinocarboxamide)-imidazole <=> 1-(5'-Phosphoribosyl)-5-amino-4-imidazolecarboxamide. 1-(5'-Phosphoribosyl)-5-amino-4-(N-succinocarboxamide)-imidazole <=> Fumarate + 1-(5'-Phosphoribosyl)-5-amino-4-imidazolecarboxamide (R04559, EC 4.3.2.2). Catalysed by adenylosuccinate lyase: vfu_A01583.
Step 10: 1-(5'-Phosphoribosyl)-5-amino-4-imidazolecarboxamide => 1-(5'-Phosphoribosyl)-5-formamido-4-imidazolecarboxamide. 10-Formyltetrahydrofolate + 1-(5'-Phosphoribosyl)-5-amino-4-imidazolecarboxamide <=> Tetrahydrofolate + 1-(5'-Phosphoribosyl)-5-formamido-4-imidazolecarboxamide (R04560, EC 2.1.2.3). Catalysed by phosphoribosylaminoimidazolecarboxamide formyltransferase / IMP cyclohydrolase: vfu_A00082.
Step 11: 1-(5'-Phosphoribosyl)-5-formamido-4-imidazolecarboxamide <=> IMP. IMP + H2O <=> 1-(5'-Phosphoribosyl)-5-formamido-4-imidazolecarboxamide (R01127, EC 3.5.4.10). Catalysed by phosphoribosylaminoimidazolecarboxamide formyltransferase / IMP cyclohydrolase: vfu_A00082.

Adenine ribonucleotide degradation, AMP => Urate (module M00958, complete in this genome):
Step 1: AMP => IMP. Reaction R00181. No gene is listed for this step.
Step 2: IMP => Inosine. IMP + H2O <=> Inosine + Orthophosphate (R01126, EC 3.1.3.5). Catalysed by 5'-nucleotidase: vfu_B00241; 5'/3'-nucleotidase: vfu_A02985, vfu_B01496; 5'-nucleotidase / UDP-sugar diphosphatase: vfu_A01148.
Step 3: From the substrate of step 1: AMP => Adenosine. AMP + H2O <=> Adenosine + Orthophosphate (R00183, EC 3.1.3.5). Catalysed by 5'-nucleotidase: vfu_B00241; 5'/3'-nucleotidase: vfu_A02985, vfu_B01496; 5'-nucleotidase / UDP-sugar diphosphatase: vfu_A01148.
Step 4: Adenosine => Inosine. Adenosine + H2O <=> Inosine + Ammonia (R01560, EC 3.5.4.4). Catalysed by adenosine deaminase: vfu_A00492; purine-nucleoside/S-methyl-5'-thioadenosine phosphorylase / adenosine deaminase: vfu_A01008.
Step 5: Inosine <=> Hypoxanthine. Inosine + Orthophosphate <=> Hypoxanthine + alpha-D-Ribose 1-phosphate (R01863, EC 2.4.2.1). Catalysed by purine-nucleoside phosphorylase: vfu_B01202; purine-nucleoside phosphorylase: vfu_B01062, vfu_A02877; purine-nucleoside/S-methyl-5'-thioadenosine phosphorylase / adenosine deaminase: vfu_A01008; purine/pyrimidine-nucleoside phosphorylase: vfu_B00803.
Step 6: Hypoxanthine => Xanthine. Hypoxanthine + NAD+ + H2O <=> Xanthine + NADH + H+ (R01768, EC 1.17.1.4). Catalysed by xanthine dehydrogenase small subunit: vfu_B00189; xanthine dehydrogenase large subunit: vfu_B00188.
Step 7: Xanthine => Urate. Xanthine + NAD+ + H2O <=> Urate + NADH + H+ (R02103, EC 1.17.1.4). Catalysed by xanthine dehydrogenase small subunit: vfu_B00189; xanthine dehydrogenase large subunit: vfu_B00188.

Guanine ribonucleotide biosynthesis, IMP => GDP,GTP (module M00050, complete in this genome):
Step 1: IMP => Xanthosine 5'-phosphate. IMP + NAD+ + H2O <=> Xanthosine 5'-phosphate + NADH + H+ (R01130, EC 1.1.1.205). Catalysed by IMP dehydrogenase: vfu_A02767.
Step 2: Xanthosine 5'-phosphate => GMP. ATP + Xanthosine 5'-phosphate + Ammonia <=> AMP + Diphosphate + GMP (R01230, EC 6.3.5.2). Catalysed by GMP synthase (glutamine-hydrolysing): vfu_A02766, vfu_B01446, vfu_B00737. Alternatively: ATP + Xanthosine 5'-phosphate + L-Glutamine + H2O <=> AMP + Diphosphate + GMP + L-Glutamate (R01231, EC 6.3.5.2). Catalysed by GMP synthase (glutamine-hydrolysing): vfu_A02766, vfu_B01446, vfu_B00737.
Step 3: GMP <=> GDP. ATP + GMP <=> ADP + GDP (R00332, EC 2.7.4.8). Catalysed by guanylate kinase: vfu_A00546.
Step 4: GDP <=> GTP. ATP + GDP <=> ADP + GTP (R00330, EC 2.7.4.6). Catalysed by nucleoside-diphosphate kinase: vfu_A02779.

Adenine ribonucleotide biosynthesis, IMP => ADP,ATP (module M00049, complete in this genome):
Step 1: IMP => N6-(1,2-Dicarboxyethyl)-AMP. GTP + IMP + L-Aspartate <=> GDP + Orthophosphate + N6-(1,2-Dicarboxyethyl)-AMP (R01135, EC 6.3.4.4). Catalysed by adenylosuccinate synthase: vfu_B00034, vfu_A00660.
Step 2: N6-(1,2-Dicarboxyethyl)-AMP => AMP. N6-(1,2-Dicarboxyethyl)-AMP <=> Fumarate + AMP (R01083, EC 4.3.2.2). Catalysed by adenylosuccinate lyase: vfu_A01583.
Step 3: AMP <=> ADP. ATP + AMP <=> 2 ADP (R00127, EC 2.7.4.3). Catalysed by adenylate kinase: vfu_A02614.
Step 4: ADP <=> ATP. ATP + NDP <=> ADP + Nucleoside triphosphate (R00331, EC 2.7.4.6). Catalysed by nucleoside-diphosphate kinase: vfu_A02779.

Deoxyribonucleotide biosynthesis, ADP/GDP/CDP/UDP => dATP/dGTP/dCTP/dUTP (module M00053, complete in this genome):
Step 1: ADP => dADP. dADP + Thioredoxin disulfide + H2O <=> Thioredoxin + ADP (R02017, EC 1.17.4.1). Catalysed by ribonucleoside-diphosphate reductase alpha chain: vfu_A01739; ribonucleoside-diphosphate reductase beta chain: vfu_A01738.
Step 2: dADP <=> dATP. ATP + dADP <=> ADP + dATP (R01137, EC 2.7.4.6). Catalysed by nucleoside-diphosphate kinase: vfu_A02779.
Step 3: New starting compound: GDP => dGDP. dGDP + Thioredoxin disulfide + H2O <=> GDP + Thioredoxin (R02019, EC 1.17.4.1). Catalysed by ribonucleoside-diphosphate reductase alpha chain: vfu_A01739; ribonucleoside-diphosphate reductase beta chain: vfu_A01738.
Step 4: dGDP <=> dGTP. ATP + dGDP <=> ADP + dGTP (R01857, EC 2.7.4.6). Catalysed by nucleoside-diphosphate kinase: vfu_A02779.
Step 5: New starting compound: CDP => dCDP. dCDP + Thioredoxin disulfide + H2O <=> Thioredoxin + CDP (R02024, EC 1.17.4.1). Catalysed by ribonucleoside-diphosphate reductase alpha chain: vfu_A01739; ribonucleoside-diphosphate reductase beta chain: vfu_A01738.
Step 6: dCDP => dCTP. ATP + dCDP <=> ADP + dCTP (R02326, EC 2.7.4.6). Catalysed by nucleoside-diphosphate kinase: vfu_A02779.
Step 7: New starting compound: UDP => dUDP. dUDP + Thioredoxin disulfide + H2O <=> Thioredoxin + UDP (R02018, EC 1.17.4.1). Catalysed by ribonucleoside-diphosphate reductase alpha chain: vfu_A01739; ribonucleoside-diphosphate reductase beta chain: vfu_A01738.
Step 8: dUDP => dUTP. ATP + dUDP <=> ADP + dUTP (R02331, EC 2.7.4.6). Catalysed by nucleoside-diphosphate kinase: vfu_A02779.

Guanine ribonucleotide degradation, GMP => Urate (module M00959, complete in this genome):
Step 1: GMP => Guanosine. GMP + H2O <=> Guanosine + Orthophosphate (R01227, EC 3.1.3.5). Catalysed by 5'-nucleotidase: vfu_B00241; 5'/3'-nucleotidase: vfu_A02985, vfu_B01496; 5'-nucleotidase / UDP-sugar diphosphatase: vfu_A01148.
Step 2: Guanosine <=> Guanine. Guanosine + Orthophosphate <=> Guanine + alpha-D-Ribose 1-phosphate (R02147, EC 2.4.2.1). Catalysed by purine-nucleoside phosphorylase: vfu_B01202; purine-nucleoside phosphorylase: vfu_B01062, vfu_A02877; purine-nucleoside/S-methyl-5'-thioadenosine phosphorylase / adenosine deaminase: vfu_A01008; purine/pyrimidine-nucleoside phosphorylase: vfu_B00803.
Step 3: Guanine => Xanthine. Guanine + H2O <=> Xanthine + Ammonia (R01676, EC 3.5.4.3). Catalysed by guanine deaminase: vfu_B00184.
Step 4: Xanthine => Urate. Reaction R02103 (vfu_B00189, vfu_B00188), as in step 7 of module M00958.

Purine degradation, xanthine => urea (module M00546, partly present):
Step 1: Xanthine => Urate. Reaction R02103 (vfu_B00189, vfu_B00188), as in step 7 of module M00958.
Step 2: Urate => 5-Hydroxyisourate. Reaction R02106 or R09514. No gene is listed for this step.
Step 3: 5-Hydroxyisourate => 5-Hydroxy-2-oxo-4-ureido-2,5-dihydro-1H-imidazole-5-carboxylate. 5-Hydroxyisourate + H2O <=> 5-Hydroxy-2-oxo-4-ureido-2,5-dihydro-1H-imidazole-5-carboxylate (R06601, EC 3.5.2.17). Catalysed by 5-hydroxyisourate hydrolase: vfu_B00185.
Step 4: 5-Hydroxy-2-oxo-4-ureido-2,5-dihydro-1H-imidazole-5-carboxylate => (S)-Allantoin. 5-Hydroxy-2-oxo-4-ureido-2,5-dihydro-1H-imidazole-5-carboxylate <=> (S)-Allantoin + CO2 (R06604, EC 4.1.1.97). Catalysed by 2-oxo-4-hydroxy-4-carboxy-5-ureidoimidazoline decarboxylase: vfu_B00186.
Step 5: (S)-Allantoin <=> Allantoate. (S)-Allantoin + H2O <=> Allantoate (R02425, EC 3.5.2.5). Catalysed by allantoinase: vfu_B00167.
Step 6: Allantoate <=> Urea. Reaction R02422. No gene is listed for this step.

Further reactions:
* D-Ribose 5-phosphate => 5-Phospho-alpha-D-ribose 1-diphosphate. ATP + D-Ribose 5-phosphate <=> AMP + 5-Phospho-alpha-D-ribose 1-diphosphate (R01049, EC 2.7.6.1). Catalysed by ribose-phosphate pyrophosphokinase: vfu_A01138.
* 1-(5'-Phosphoribosyl)-5-amino-4-imidazolecarboxamide <=> 5-Amino-4-imidazolecarboxyamide. 1-(5'-Phosphoribosyl)-5-amino-4-imidazolecarboxamide + Diphosphate <=> 5-Amino-4-imidazolecarboxyamide + 5-Phospho-alpha-D-ribose 1-diphosphate (R04378, EC 2.4.2.7). Catalysed by adenine phosphoribosyltransferase: vfu_A02546.
* AMP => Adenine. AMP + H2O <=> Adenine + D-Ribose 5-phosphate (R00182, EC 3.2.2.4). Catalysed by pyrimidine/purine-5'-nucleotide nucleosidase: vfu_A02683.
* Adenine => Hypoxanthine. Adenine + H2O <=> Hypoxanthine + Ammonia (R01244, EC 3.5.4.2). Catalysed by adenine deaminase: vfu_A02840.
* Hypoxanthine => IMP. IMP + Diphosphate <=> Hypoxanthine + 5-Phospho-alpha-D-ribose 1-diphosphate (R01132, EC 2.4.2.8). Catalysed by hypoxanthine phosphoribosyltransferase: vfu_B00020, vfu_A00885.
* Adenine <=> Deoxyadenosine. Deoxyadenosine + Orthophosphate <=> Adenine + 2-Deoxy-D-ribose 1-phosphate (R02557, EC 2.4.2.1). Catalysed by purine-nucleoside phosphorylase: vfu_B01202; purine-nucleoside phosphorylase: vfu_B01062, vfu_A02877.
* dAMP <=> dADP. ATP + dAMP <=> ADP + dADP (R01547, EC 2.7.4.3). Catalysed by adenylate kinase: vfu_A02614.
* dAMP <=> Deoxyadenosine. dAMP + H2O <=> Deoxyadenosine + Orthophosphate (R02088, EC 3.1.3.5, 3.1.3.89). Catalysed by 5'-nucleotidase: vfu_B00241; 5'/3'-nucleotidase: vfu_A02985, vfu_B01496; 5'-deoxynucleotidase: vfu_A01336; 5'-nucleotidase / UDP-sugar diphosphatase: vfu_A01148.
* Deoxyadenosine => Deoxyinosine. Deoxyadenosine + H2O <=> Deoxyinosine + Ammonia (R02556, EC 3.5.4.4). Catalysed by adenosine deaminase: vfu_A00492.
* Deoxyinosine <=> Hypoxanthine. Deoxyinosine + Orthophosphate <=> Hypoxanthine + 2-Deoxy-D-ribose 1-phosphate (R02748, EC 2.4.2.1). Catalysed by purine-nucleoside phosphorylase: vfu_B01202; purine-nucleoside phosphorylase: vfu_B01062, vfu_A02877.
* AMP <=> Adenine. AMP + Diphosphate <=> Adenine + 5-Phospho-alpha-D-ribose 1-diphosphate (R00190, EC 2.4.2.7). Catalysed by adenine phosphoribosyltransferase: vfu_A02546.
* Inosine <=> IMP. ATP + Inosine <=> ADP + IMP (R01131, EC 2.7.1.73). Catalysed by inosine kinase: vfu_A01586, vfu_B01369.
* Adenosine <=> Adenine. Adenosine + Orthophosphate <=> Adenine + alpha-D-Ribose 1-phosphate (R01561, EC 2.4.2.1). Catalysed by purine-nucleoside phosphorylase: vfu_B01202; purine-nucleoside phosphorylase: vfu_B01062, vfu_A02877; purine-nucleoside/S-methyl-5'-thioadenosine phosphorylase / adenosine deaminase: vfu_A01008; purine/pyrimidine-nucleoside phosphorylase: vfu_B00803.
* Xanthine => Xanthosine 5'-phosphate. Xanthosine 5'-phosphate + Diphosphate <=> Xanthine + 5-Phospho-alpha-D-ribose 1-diphosphate (R02142, EC 2.4.2.22, 2.4.2.8). Catalysed by hypoxanthine phosphoribosyltransferase: vfu_B00020, vfu_A00885; xanthine phosphoribosyltransferase: vfu_A01053.
* Xanthosine 5'-phosphate => Xanthosine. Xanthosine 5'-phosphate + H2O <=> Xanthosine + Orthophosphate (R02719, EC 3.1.3.5). Catalysed by 5'-nucleotidase: vfu_B00241; 5'/3'-nucleotidase: vfu_A02985, vfu_B01496; 5'-nucleotidase / UDP-sugar diphosphatase: vfu_A01148.
* Xanthosine <=> Xanthine. Xanthosine + Orthophosphate <=> Xanthine + alpha-D-Ribose 1-phosphate (R02297, EC 2.4.2.1). Catalysed by purine-nucleoside phosphorylase: vfu_B01202; purine-nucleoside phosphorylase: vfu_B01062, vfu_A02877; purine/pyrimidine-nucleoside phosphorylase: vfu_B00803.
* (S)-Allantoin <=> (R)(-)-Allantoin (R03925, EC 5.1.99.3). Catalysed by allantoin racemase: vfu_B00168.
* Allantoate => (S)-Ureidoglycine. Allantoate + H2O <=> (S)-Ureidoglycine + Ammonia + CO2 (R02423, EC 3.5.3.9). Catalysed by allantoate deiminase: vfu_B00180.
* Carbamoyl phosphate => HCO3- + Ammonia. ATP + Ammonia + HCO3- <=> ADP + Carbamoyl phosphate + H2O (R00150, EC 2.7.2.2). Catalysed by carbamate kinase: vfu_A00562.
* Oxamate => Oxalate + Ammonia. Oxamate + H2O <=> Oxalate + Ammonia (R11617, EC 3.5.1.126). Catalysed by oxamate amidohydrolase: vfu_B00178.
* (S)-Ureidoglycine => Glycine + Oxalureate. (S)-Ureidoglycine + Glyoxylate <=> Glycine + Oxalureate (R10908, EC 2.6.1.112). Catalysed by (S)-ureidoglycine---glyoxylate transaminase: vfu_B00179.
* P1,P4-Bis(5'-adenosyl)tetraphosphate => ADP. P1,P4-Bis(5'-adenosyl)tetraphosphate + H2O <=> 2 ADP (R00125, EC 3.6.1.41). Catalysed by bis(5'-nucleosyl)-tetraphosphatase (symmetrical): vfu_A03074.
* ATP => AMP. ATP + H2O <=> AMP + Diphosphate (R00087, EC 3.6.1.9). Catalysed by nucleoside triphosphate diphosphatase: vfu_A00844.
* ATP => 3',5'-Cyclic AMP. ATP <=> 3',5'-Cyclic AMP + Diphosphate (R00089, EC 4.6.1.1). Catalysed by adenylate cyclase, class 1: vfu_A00435; adenylate cyclase, class 2: vfu_B00068.
* 3',5'-Cyclic AMP => AMP. 3',5'-Cyclic AMP + H2O <=> AMP (R00191, EC 3.1.4.53). Catalysed by 3',5'-cyclic-AMP phosphodiesterase: vfu_A00862.
* ATP => dATP. ATP + Formate <=> dATP + CO2 + H2O (R11634, EC 1.1.98.6). Catalysed by ribonucleoside-triphosphate reductase (formate): vfu_B00281.
* GMP => IMP. IMP + Ammonia + NADP+ <=> GMP + NADPH + H+ (R01134, EC 1.7.1.7). Catalysed by GMP reductase: vfu_B00663.
* GMP <=> Guanosine. ATP + Guanosine <=> ADP + GMP (R01228, EC 2.7.1.73). Catalysed by inosine kinase: vfu_A01586, vfu_B01369.
* Guanine => GMP. GMP + Diphosphate <=> Guanine + 5-Phospho-alpha-D-ribose 1-diphosphate (R01229, EC 2.4.2.22, 2.4.2.8). Catalysed by hypoxanthine phosphoribosyltransferase: vfu_B00020, vfu_A00885; xanthine phosphoribosyltransferase: vfu_A01053.
* dGTP => dGMP. dGTP + H2O <=> dGMP + Diphosphate (R01855, EC 3.6.1.-). Catalysed by XTP/dITP diphosphohydrolase: vfu_A03056.
* dGMP <=> Deoxyguanosine. dGMP + H2O <=> Deoxyguanosine + Orthophosphate (R01968, EC 3.1.3.5, 3.1.3.89). Catalysed by 5'-nucleotidase: vfu_B00241; 5'/3'-nucleotidase: vfu_A02985, vfu_B01496; 5'-deoxynucleotidase: vfu_A01336; 5'-nucleotidase / UDP-sugar diphosphatase: vfu_A01148.
* dGMP <=> dGDP. ATP + dGMP <=> ADP + dGDP (R02090, EC 2.7.4.8). Catalysed by guanylate kinase: vfu_A00546.
* N6-Succino-2-amino-2'-deoxyadenylate => dZMP. N6-Succino-2-amino-2'-deoxyadenylate <=> dZMP + Fumarate (R12851, EC 4.3.2.2). Catalysed by adenylosuccinate lyase: vfu_A01583.
* dZMP => dZDP. dZMP + ATP <=> dZDP + ADP (R12852, EC 2.7.4.8). Catalysed by guanylate kinase: vfu_A00546.
* dZDP => dZTP. dZDP + ATP <=> dZTP + ADP (R12853, EC 2.7.4.6). Catalysed by nucleoside-diphosphate kinase: vfu_A02779.
* Deoxyguanosine <=> Guanine. Deoxyguanosine + Orthophosphate <=> Guanine + 2-Deoxy-D-ribose 1-phosphate (R01969, EC 2.4.2.1). Catalysed by purine-nucleoside phosphorylase: vfu_B01202; purine-nucleoside phosphorylase: vfu_B01062, vfu_A02877.
* dGTP => Deoxyguanosine. dGTP + H2O <=> Deoxyguanosine + Triphosphate (R01856, EC 3.1.5.1). Catalysed by dGTPase: vfu_A01335.
* GTP => GMP. GTP + H2O <=> GMP + Diphosphate (R00426, EC 3.6.1.9). Catalysed by nucleoside triphosphate diphosphatase: vfu_A00844.
* GTP => Guanosine 3'-diphosphate 5'-triphosphate. ATP + GTP <=> AMP + Guanosine 3'-diphosphate 5'-triphosphate (R00429, EC 2.7.6.5). Catalysed by GTP pyrophosphokinase: vfu_A00843; GTP diphosphokinase / guanosine-3',5'-bis(diphosphate) 3'-diphosphatase: vfu_A00544.
* Guanosine 3'-diphosphate 5'-triphosphate <=> Guanosine 3',5'-bis(diphosphate). Guanosine 3'-diphosphate 5'-triphosphate + H2O <=> Guanosine 3',5'-bis(diphosphate) + Orthophosphate (R03409, EC 3.6.1.11, 3.6.1.40). Catalysed by exopolyphosphatase / guanosine-5'-triphosphate,3'-diphosphate pyrophosphatase: vfu_A02810, vfu_A00061.
* Guanosine 3',5'-bis(diphosphate) <=> GDP. Guanosine 3',5'-bis(diphosphate) + H2O <=> GDP + Diphosphate (R00336, EC 3.1.7.2). Catalysed by GTP diphosphokinase / guanosine-3',5'-bis(diphosphate) 3'-diphosphatase: vfu_A00544.
* GTP => 3',5'-Cyclic GMP. GTP <=> 3',5'-Cyclic GMP + Diphosphate (R00434, EC 4.6.1.1). Catalysed by adenylate cyclase, class 1: vfu_A00435; adenylate cyclase, class 2: vfu_B00068.
* GTP => dGTP. GTP + Formate <=> dGTP + CO2 + H2O (R11633, EC 1.1.98.6). Catalysed by ribonucleoside-triphosphate reductase (formate): vfu_B00281.
* ITP => IDP. ITP + H2O <=> IDP + Orthophosphate (R00719, EC 3.6.1.73). Catalysed by inosine/xanthosine triphosphatase: vfu_A01000.
* IDP <=> ITP. ATP + IDP <=> ADP + ITP (R00722, EC 2.7.4.6). Catalysed by nucleoside-diphosphate kinase: vfu_A02779.
* ITP => IMP. ITP + H2O <=> IMP + Diphosphate (R00720, EC 3.6.1.66). Catalysed by XTP/dITP diphosphohydrolase: vfu_A03056; nucleoside triphosphate diphosphatase: vfu_A00844.
* ADP-ribose => D-Ribose 5-phosphate. ADP-ribose + H2O <=> AMP + D-Ribose 5-phosphate (R01054, EC 3.6.1.13, 3.6.1.-). Catalysed by ADP-ribose diphosphatase: vfu_B01401, vfu_A00860; ADP compounds hydrolase: vfu_A00523.
* alpha-D-Ribose 1-phosphate <=> D-Ribose 5-phosphate (R01057, EC 5.4.2.2, 5.4.2.7). Catalysed by phosphoglucomutase: vfu_A01226; phosphopentomutase: vfu_A02879.
* XTP => Xanthosine 5'-phosphate. XTP + H2O <=> Xanthosine 5'-phosphate + Diphosphate (R02720, EC 3.6.1.66). Catalysed by XTP/dITP diphosphohydrolase: vfu_A03056.
* dIDP <=> dITP. ATP + dIDP <=> ADP + dITP (R03530, EC 2.7.4.6). Catalysed by nucleoside-diphosphate kinase: vfu_A02779.
* dITP => 2'-Deoxyinosine 5'-phosphate. dITP + H2O <=> 2'-Deoxyinosine 5'-phosphate + Diphosphate (R03531, EC 3.6.1.66). Catalysed by XTP/dITP diphosphohydrolase: vfu_A03056.
* 2',3'-Cyclic AMP => 3'-AMP. 2',3'-Cyclic AMP + H2O <=> 3'-AMP (R03537, EC 3.1.4.16). Catalysed by 2',3'-cyclic-nucleotide 2'-phosphodiesterase / 3'-nucleotidase: vfu_A00699.
* 3'-AMP => Adenosine. 3'-AMP + H2O <=> Adenosine + Orthophosphate (R01562, EC 3.1.3.6). Catalysed by 2',3'-cyclic-nucleotide 2'-phosphodiesterase / 3'-nucleotidase: vfu_A00699; 5'/3'-nucleotidase: vfu_A02985, vfu_B01496.
* 2',3'-Cyclic GMP => Guanosine 3'-phosphate. 2',3'-Cyclic GMP + H2O <=> Guanosine 3'-phosphate (R05135, EC 3.1.4.16). Catalysed by 2',3'-cyclic-nucleotide 2'-phosphodiesterase / 3'-nucleotidase: vfu_A00699.
* Guanosine 3'-phosphate => Guanosine. Guanosine 3'-phosphate + H2O <=> Guanosine + Orthophosphate (R02148, EC 3.1.3.6). Catalysed by 2',3'-cyclic-nucleotide 2'-phosphodiesterase / 3'-nucleotidase: vfu_A00699; 5'/3'-nucleotidase: vfu_A02985, vfu_B01496.
* Sulfate => Adenylyl sulfate. ATP + Sulfate <=> Diphosphate + Adenylyl sulfate (R00529, EC 2.7.7.4). Catalysed by sulfate adenylyltransferase subunit 1: vfu_A00703; sulfate adenylyltransferase subunit 2: vfu_A00701.
* Adenylyl sulfate => 3'-Phosphoadenylyl sulfate. ATP + Adenylyl sulfate <=> ADP + 3'-Phosphoadenylyl sulfate (R00509, EC 2.7.1.25). Catalysed by adenylylsulfate kinase: vfu_A00705.

Modules complete in this genome:
* De novo purine biosynthesis, PRPP + glutamine => IMP (M00048)
* Adenine ribonucleotide biosynthesis, IMP => ADP,ATP (M00049)
* Guanine ribonucleotide biosynthesis, IMP => GDP,GTP (M00050)
* Deoxyribonucleotide biosynthesis, ADP/GDP/CDP/UDP => dATP/dGTP/dCTP/dUTP (M00053)
* PRPP biosynthesis, ribose-5P => PRPP (M00005)
* Guanine ribonucleotide degradation, GMP => Urate (M00959)
* Adenine ribonucleotide degradation, AMP => Urate (M00958)
